Organism: Pantoea vagans. Proteins placed by automatic annotation (unreviewed entries).

Sub-pathway: 7,8-diaminononanoate from 8-amino-7-oxononanoate (SAM route)
Step 1 of 1: adenosylmethionine--8-amino-7-oxononanoate transaminase (EC 2.6.1.62). Genes: bioA (LK04_12875, A0A0U3JWF6)
  (8S)-8-amino-7-oxononanoate + S-adenosyl-L-methionine = S-adenosyl-4-methylsulfanyl-2-oxobutanoate + (7R,8S)-7,8-diammoniononanoate [RHEA:16861]

Sub-pathway: biotin from 7,8-diaminononanoate
Step 1 of 2: dethiobiotin synthase (EC 6.3.3.3). Genes: bioD (LK04_08710, A0A0U3T352), bioD (LK04_12855, A0A0U3UTD4)
  (7R,8S)-7,8-diammoniononanoate + CO2 + ATP = (4R,5S)-dethiobiotin + ADP + phosphate + 3 H(+) [RHEA:15805]
Step 2 of 2: biotin synthase (EC 2.8.1.6). Genes: bioB (LK04_12870, A0A0U3TK97)
  (4R,5S)-dethiobiotin + (sulfur carrier)-SH + 2 reduced [2Fe-2S]-[ferredoxin] + 2 S-adenosyl-L-methionine = (sulfur carrier)-H + biotin + 2 5'-deoxyadenosine + 2 L-methionine + 2 oxidized [2Fe-2S]-[ferredoxin] [RHEA:22060]

Not placed at a step:
Member: enoyl-[acyl-carrier-protein] reductase (NADH) (EC 1.3.1.9). Genes: LK04_08340 (A0A0U3KUP2)
  a 2,3-saturated acyl-[ACP] + NAD(+) = a (2E)-enoyl-[ACP] + NADH + H(+) [RHEA:10240]
Member: malonyl-[acyl-carrier protein] O-methyltransferase (EC 2.1.1.197). Genes: bioC (LK04_12860, A0A0U3KX55)
  malonyl-[ACP] + S-adenosyl-L-methionine = malonyl-[ACP] methyl ester + S-adenosyl-L-homocysteine [RHEA:17105]
Member: 8-amino-7-oxononanoate synthase (EC 2.3.1.47). Genes: bioF (LK04_12865, A0A0U3K0N8)
  6-carboxyhexanoyl-[ACP] + L-alanine + H(+) = (8S)-8-amino-7-oxononanoate + holo-[ACP] + CO2 [RHEA:42288]
Member: pimeloyl-[acyl-carrier protein] methyl ester esterase (EC 3.1.1.85). Genes: bioH (LK04_00530, A0A0U3T7D8)
  6-carboxyhexanoyl-[ACP] methyl ester + H2O = 6-carboxyhexanoyl-[ACP] + methanol + H(+) [RHEA:42700]

Pathway: biotin biosynthesis (cofactor biosynthesis) in Pantoea vagans.
